A KEGG organism pathway
Organism: Nocardioides okcheonensis (Prokaryotes > Bacteria > Actinomycetota > Nocardioides)
The steps and any description are KEGG's general ones. This genome's genes are matched to them by orthology.

Genes
  LN652_00950: hypothetical protein [K03666]
  LN652_11940: aminodeoxychorismate/anthranilate synthase component II [K01658; EC 4.1.3.27]
  LN652_05025: 3-deoxy-7-phosphoheptulonate synthase class II [K01626; EC 2.5.1.54]
  LN652_11950: chorismate-binding protein [K13063; EC 2.6.1.86]
  LN652_02525: response regulator transcription factor [K07667]
  LN652_13685: response regulator transcription factor [K07667]
  LN652_08345: ABC transporter substrate-binding protein [K02055]
  LN652_08335: ABC transporter permease subunit [K02053]
  LN652_08340: ABC transporter permease subunit [K02054]
  LN652_08330: ABC transporter ATP-binding protein [K02052]
  LN652_01080: branched-chain amino acid ABC transporter substrate-binding protein [K01999]
  LN652_01085: branched-chain amino acid ABC transporter permease [K01997]
  LN652_01090: branched-chain amino acid ABC transporter permease [K01998]
  LN652_01095: ABC transporter ATP-binding protein [K01995]
  LN652_01100: ABC transporter ATP-binding protein [K01996]
  LN652_05155: AMP-dependent synthetase/ligase [K01897; EC 6.2.1.3]
  LN652_11000: long-chain fatty acid--CoA ligase [K01897; EC 6.2.1.3]
  LN652_12915: AMP-binding protein [K01897; EC 6.2.1.3]
  LN652_15975: acyl--CoA ligase [K01897; EC 6.2.1.3]
  LN652_20530: long-chain fatty acid--CoA ligase [K01897; EC 6.2.1.3]
  LN652_14875: Crp/Fnr family transcriptional regulator [K10914]
  LN652_21040: GTP cyclohydrolase II [K01497; EC 3.5.4.25]
  ribD (LN652_03510): bifunctional diaminohydroxyphosphoribosylaminopyrimidine deaminase/5-amino-6-(5-phosphoribosylamino)uracil reductase RibD [K11752; EC 3.5.4.26, 1.1.1.193]
  LN652_01885: ABC transporter substrate-binding protein [K02035]
  LN652_01890: ABC transporter permease [K02033]
  LN652_04520: ABC transporter permease [K02033]
  LN652_01895: ABC transporter permease [K02034]
  LN652_04530: ABC transporter permease [K02034]
  LN652_01900: ABC transporter ATP-binding protein [K02031]
  LN652_04515: ABC transporter ATP-binding protein [K02031]
  LN652_01905: ATP-binding cassette domain-containing protein [K02032]
  LN652_04510: dipeptide ABC transporter ATP-binding protein [K02032]
  yidC (LN652_13120): membrane protein insertase YidC [K03217]
  yidC (LN652_18355): membrane protein insertase YidC [K03217]
  secD (LN652_09705): protein translocase subunit SecD [K12257]
  secE (LN652_16455): preprotein translocase subunit SecE [K03073]
  secG (LN652_04040): preprotein translocase subunit SecG [K03075]
  secY (LN652_17410): preprotein translocase subunit SecY [K03076]
  yajC (LN652_04565): preprotein translocase subunit YajC [K03210]
  secA (LN652_18950): preprotein translocase subunit SecA [K03070; EC 7.4.2.8]
  ftsY (LN652_05905): signal recognition particle-docking protein FtsY [K03110]
  ffh (LN652_05875): signal recognition particle protein [K03106; EC 3.6.5.4]

The pathway described above: Quorum sensing - Nocardioides okcheonensis
KEGG pathway noq02024
Class: Cellular Processes > Cellular community - prokaryotes
